A KEGG organism pathway
Organism: Oxyura jamaicensis (ruddy duck) (Eukaryotes > Animals > Birds > Anseriformes)
Projected from a reference pathway through KEGG orthologs, so not all of it need apply to this organism.
Only part of this genome's gene assignments is listed here.

## Reaction sequence 1 (genes listed for only part of it)
1. D-Ribulose 1,5-bisphosphate => 2-Phosphoglycolate + 3-Phospho-D-glycerate. Reaction R03140.
2. 2-Phosphoglycolate => Glycolate. 2-Phosphoglycolate + H2O <=> Glycolate + Orthophosphate (R01334, EC 3.1.3.18). Catalysed by phosphoglycolate phosphatase: PGP (118174614).
3. Glycolate + Oxygen <=> Glyoxylate + Hydrogen peroxide (R00475, EC 1.1.3.15). Catalysed by (S)-2-hydroxy-acid oxidase: HAO2 (118159896), HAO1 (118164015).
4. Hydrogen peroxide => Oxygen. 2 Hydrogen peroxide <=> Oxygen + 2 H2O (R00009, EC 1.11.1.6). Catalysed by catalase: CAT (118167840).
5. From the product of step 3: Glyoxylate + L-Glutamate => 2-Oxoglutarate + Glycine. Glycine + 2-Oxoglutarate <=> Glyoxylate + L-Glutamate (R00372, EC 2.6.1.44). Catalysed by alanine-glyoxylate transaminase / (R)-3-amino-2-methylpropionate-pyruvate transaminase: AGXT2 (118156559); alanine-glyoxylate transaminase / serine-glyoxylate transaminase / serine-pyruvate transaminase: AGXT (118171235).
- Alternative to step 5: Glyoxylate => Glycine. L-Alanine + Glyoxylate <=> Pyruvate + Glycine (R00369, EC 2.6.1.44). Catalysed by alanine-glyoxylate transaminase / (R)-3-amino-2-methylpropionate-pyruvate transaminase: AGXT2; alanine-glyoxylate transaminase / serine-glyoxylate transaminase / serine-pyruvate transaminase: AGXT.
6. Glycine => L-Serine. 5,10-Methylenetetrahydrofolate + Glycine + H2O <=> Tetrahydrofolate + L-Serine (R00945, EC 2.1.2.1). Catalysed by glycine hydroxymethyltransferase: SHMT2 (118155507), SHMT1 (118174414).
7. L-Serine + Glyoxylate <=> Hydroxypyruvate + Glycine (R00588, EC 2.6.1.45). Catalysed by alanine-glyoxylate transaminase / serine-glyoxylate transaminase / serine-pyruvate transaminase: AGXT.
8. Hydroxypyruvate => D-Glycerate. D-Glycerate + NAD+ <=> Hydroxypyruvate + NADH + H+ (R01388, EC 1.1.1.81). Catalysed by glyoxylate/hydroxypyruvate reductase: GRHPR (118156736). Alternatively: D-Glycerate + NADP+ <=> Hydroxypyruvate + NADPH + H+ (R01392, EC 1.1.1.79, 1.1.1.81). Catalysed by glyoxylate/hydroxypyruvate reductase: GRHPR.
9. D-Glycerate => 3-Phospho-D-glycerate. Reaction R01514.
10. From the product of step 7: Glycine => Ammonia. Glycine + Tetrahydrofolate + NAD+ <=> 5,10-Methylenetetrahydrofolate + Ammonia + CO2 + NADH + H+ (R01221, EC 1.4.1.27). Catalysed by dihydrolipoyl dehydrogenase: DLD (118160759); glycine cleavage system T protein (aminomethyltransferase): AMT (118157852); glycine cleavage system H protein: GCSH (118172955).

## Reaction sequence 2 (genes listed for only part of it)
1. Propanoyl-CoA => (S)-Methylmalonyl-CoA. ATP + Propanoyl-CoA + HCO3- <=> ADP + Orthophosphate + (S)-Methylmalonyl-CoA (R01859, EC 6.4.1.3). Catalysed by propionyl-CoA carboxylase alpha subunit: PCCA (118162496); propionyl-CoA carboxylase beta subunit: PCCB (118171173).
2. (S)-Methylmalonyl-CoA => (R)-Methylmalonyl-CoA. Reaction R02765.
3. (R)-Methylmalonyl-CoA <=> Succinyl-CoA (R00833, EC 5.4.99.2). Catalysed by methylmalonyl-CoA mutase: MMUT (118163729).

## Further reactions
- Acetyl-CoA => Acetoacetyl-CoA. 2 Acetyl-CoA <=> CoA + Acetoacetyl-CoA (R00238, EC 2.3.1.9). Catalysed by acetyl-CoA C-acetyltransferase: ACAT2 (118164917), ACAT1 (118167618).
- Acetyl-CoA + Oxaloacetate <=> Citrate. Citrate + CoA <=> Acetyl-CoA + H2O + Oxaloacetate (R00351, EC 2.3.3.1). Catalysed by citrate synthase: CS (118158648).
- (S)-Malate <=> Oxaloacetate. (S)-Malate + NAD+ <=> Oxaloacetate + NADH + H+ (R00342, EC 1.1.1.37). Catalysed by malate dehydrogenase: MDH1 (118165365); malate dehydrogenase: MDH2 (118176289).
- Glycolate <=> Glyoxylate. Glycolate + NADP+ <=> Glyoxylate + NADPH + H+ (R00465, EC 1.1.1.79). Catalysed by glyoxylate/hydroxypyruvate reductase: GRHPR.
- L-Glutamate => L-Glutamine. ATP + L-Glutamate + Ammonia <=> ADP + Orthophosphate + L-Glutamine (R00253, EC 6.3.1.2). Catalysed by glutamine synthetase: GLUL (118170431), 118175451.
- Hydroxypyruvate <=> 2-Hydroxy-3-oxopropanoate (R01394, EC 5.3.1.22). Catalysed by hydroxypyruvate isomerase: HYI (118171028).
- D-Glycerate => 2-Phospho-D-glycerate. D-Glycerate + ATP <=> 2-Phospho-D-glycerate + ADP (R08572, EC 2.7.1.165). Catalysed by glycerate 2-kinase: GLYCTK (118173029).
- Acetate => Acetyl-CoA. ATP + Acetate + CoA <=> AMP + Diphosphate + Acetyl-CoA (R00235, EC 6.2.1.1). Catalysed by acetyl-CoA synthetase: ACSS1 (118165152), ACSS2 (118176750).

Name of this pathway: Glyoxylate and dicarboxylate metabolism - Oxyura jamaicensis (ruddy duck)
KEGG pathway oja00630
Class: Metabolism > Carbohydrate metabolism
